A KEGG organism pathway
Organism: Clavibacter zhangzhiyongii (Prokaryotes > Bacteria > Actinomycetota > Clavibacter)
The steps and any description are KEGG's general ones. This genome's genes are matched to them by orthology.

## Reactions
Nicotinate D-ribonucleotide <=> Deamino-NAD+. ATP + Nicotinate D-ribonucleotide <=> Diphosphate + Deamino-NAD+ (R03005, EC 2.7.7.18). Catalysed by nicotinate-nucleotide adenylyltransferase: H9X71_07145.
Deamino-NAD+ => NAD+. ATP + Deamino-NAD+ + Ammonia <=> AMP + Diphosphate + NAD+ (R00189, EC 6.3.1.5). Catalysed by NAD+ synthase: nadE (H9X71_06880).
Succinate semialdehyde => Succinate. Succinate semialdehyde + NAD+ + H2O <=> Succinate + NADH + H+ (R00713, EC 1.2.1.16). Catalysed by succinate-semialdehyde dehydrogenase / glutarate-semialdehyde dehydrogenase: H9X71_00515, H9X71_04300.
Succinate semialdehyde => Succinate. Succinate semialdehyde + NADP+ + H2O <=> Succinate + NADPH + H+ (R00714, EC 1.2.1.16, 1.2.1.79). Catalysed by succinate-semialdehyde dehydrogenase / glutarate-semialdehyde dehydrogenase: H9X71_00515, H9X71_04300.
Nicotinate D-ribonucleotide <=> Nicotinate. Nicotinate D-ribonucleotide + Diphosphate + ADP + Orthophosphate <=> Nicotinate + 5-Phospho-alpha-D-ribose 1-diphosphate + ATP + H2O + H+ (R01724, EC 6.3.4.21). Catalysed by nicotinate phosphoribosyltransferase: H9X71_06105.
Nicotinate D-ribonucleotide => Nicotinate D-ribonucleoside. Nicotinate D-ribonucleotide + H2O <=> Nicotinate D-ribonucleoside + Orthophosphate (R03346, EC 3.1.3.5). Catalysed by 5'-nucleotidase: H9X71_05285; 5'-nucleotidase: H9X71_02085.
Nicotinate D-ribonucleoside <=> Nicotinate. Nicotinate D-ribonucleoside + Orthophosphate <=> Nicotinate + alpha-D-Ribose 1-phosphate + H+ (R02295, EC 2.4.2.1). Catalysed by purine-nucleoside phosphorylase: H9X71_04570.
Deamino-NAD+ => Nicotinate D-ribonucleotide. Deamino-NAD+ + H2O <=> AMP + Nicotinate D-ribonucleotide (R03004, EC 3.6.1.22). Catalysed by NAD+ diphosphatase: nudC (H9X71_05625).
Nicotinamide => Nicotinate. Nicotinamide + H2O <=> Nicotinate + Ammonia (R01268, EC 3.5.1.19). Catalysed by nicotinamidase/pyrazinamidase: H9X71_04295.
NAD+ => Nicotinamide D-ribonucleotide. NAD+ + H2O <=> AMP + Nicotinamide D-ribonucleotide (R00103, EC 3.6.1.22). Catalysed by NAD+ diphosphatase: nudC.
Nicotinamide D-ribonucleotide <=> NAD+. ATP + Nicotinamide D-ribonucleotide <=> Diphosphate + NAD+ (R00137, EC 2.7.7.18). Catalysed by nicotinate-nucleotide adenylyltransferase: H9X71_07145.
NAD+ => NADP+. ATP + NAD+ <=> ADP + NADP+ (R00104, EC 2.7.1.23). Catalysed by NAD+ kinase: H9X71_09955.
Nicotinamide D-ribonucleotide => Nicotinate D-ribonucleotide. Nicotinamide D-ribonucleotide + H2O <=> Nicotinate D-ribonucleotide + Ammonia (R02322, EC 3.5.1.42). Catalysed by nicotinamide-nucleotide amidase: H9X71_10185.
Nicotinamide D-ribonucleotide => Nicotinamide-beta-riboside. Nicotinamide D-ribonucleotide + H2O <=> Nicotinamide-beta-riboside + Orthophosphate (R02323, EC 3.1.3.5). Catalysed by 5'-nucleotidase: H9X71_05285; 5'-nucleotidase: H9X71_02085.
Nicotinamide-beta-riboside <=> Nicotinamide. Nicotinamide-beta-riboside + Orthophosphate <=> Nicotinamide + alpha-D-Ribose 1-phosphate (R02294, EC 2.4.2.1). Catalysed by purine-nucleoside phosphorylase: H9X71_04570.

The pathway described above: Nicotinate and nicotinamide metabolism - Clavibacter zhangzhiyongii
KEGG pathway czh00760
Class: Metabolism > Metabolism of cofactors and vitamins
